Glycine biosynthesis in Anoxybacteroides tepidamans

Class: Amino-acid biosynthesis. Proteins placed by automatic annotation (unreviewed entries).

Sub-pathway: glycine from L-serine
Step 1 of 1: glycine hydroxymethyltransferase (EC 2.1.2.1). Genes: glyA (HNQ34_001093, A0A7W8IQ97)
  (6R)-5,10-methylene-5,6,7,8-tetrahydrofolate + glycine + H2O = (6S)-5,6,7,8-tetrahydrofolate + L-serine [RHEA:15481]
